Organism: Helianthus annuus
Source: MapMan bin assignment (PLAZA 5.0)

Genes assigned to this bin (2):
- HanXRQChr16g0504021
- HanXRQChr16g0526511

MapMan bin: Protein translocation > peroxisome > importomer translocation system > cargo-receptor docking complex > component Pex14
Identifier: 23.4.1.2.2
Parent bin: Protein translocation > peroxisome > importomer translocation system > cargo-receptor docking complex
